A KEGG organism pathway
Organism: Pyrus x bretschneideri (Chinese white pear) (Eukaryotes > Plants > Eudicots > Rose family)
Projected from a reference pathway through KEGG orthologs, so not all of it need apply to this organism.

Reactions:
  Pelargonidin => Pelargonidin 3-O-glucoside. Pelargonidin + UDP-glucose <=> Pelargonidin 3-O-glucoside + UDP (R06534, EC 2.4.1.115). Catalysed by anthocyanidin 3-O-glucosyltransferase: 103951514.
  Cyanidin => Cyanidin 3-O-glucoside. Cyanidin + UDP-glucose <=> Cyanidin 3-O-glucoside + UDP (R06535, EC 2.4.1.115). Catalysed by anthocyanidin 3-O-glucosyltransferase: 103951514.
  Delphinidin => Delphinidin 3-O-glucoside. Delphinidin + UDP-glucose <=> Delphinidin 3-O-glucoside + UDP (R06536, EC 2.4.1.115). Catalysed by anthocyanidin 3-O-glucosyltransferase: 103951514.

The pathway described above: Anthocyanin biosynthesis - Pyrus x bretschneideri (Chinese white pear)
KEGG pathway pxb00942
Class: Metabolism > Biosynthesis of other secondary metabolites
